# Caffeine metabolism - Chiloscyllium punctatum (brownbanded bambooshark)
KEGG pathway cpun00232
Organism: Chiloscyllium punctatum (brownbanded bambooshark) (Eukaryotes > Animals > other Vertebrates > Cartilaginous fishes)
Projected from a reference pathway through KEGG orthologs, so not all of it need apply to this organism.
Class: Metabolism > Biosynthesis of other secondary metabolites

Reactions:
- 1-Methylxanthine => 1-Methyluric acid. 1-Methylxanthine + H2O + Oxygen <=> 1-Methyluric acid + Hydrogen peroxide (R07942, EC 1.17.3.2). Catalysed by xanthine dehydrogenase/oxidase: 140483790.
- 1,3,7-Trimethyluric acid => 3,6,8-Trimethylallantoin. 1,3,7-Trimethyluric acid + Oxygen + 2 H2O <=> 3,6,8-Trimethylallantoin + CO2 + Hydrogen peroxide (R07981, EC 1.7.3.3). Catalysed by urate oxidase: uox (140480127).
- 1,7-Dimethylxanthine => 1,7-Dimethyluric acid. 1,7-Dimethylxanthine + Oxygen + H2O <=> 1,7-Dimethyluric acid + Hydrogen peroxide (R07977, EC 1.17.3.2). Catalysed by xanthine dehydrogenase/oxidase: 140483790.
- Theobromine => 3,7-Dimethyluric acid. Theobromine + H2O + Oxygen <=> 3,7-Dimethyluric acid + Hydrogen peroxide (R07978, EC 1.17.3.2). Catalysed by xanthine dehydrogenase/oxidase: 140483790.
- 7-Methylxanthine => 7-Methyluric acid. 7-Methylxanthine + Oxygen + H2O <=> 7-Methyluric acid + Hydrogen peroxide (R07979, EC 1.17.3.2). Catalysed by xanthine dehydrogenase/oxidase: 140483790.
